Organism: Liberibacter crescens BT-1, genome GCF_000325745.1 (Alphaproteobacteria); 6 of 8 orthologous groups of one pathway present.

- UbiE, Ubiquinone/menaquinone biosynthesis C-methylase UbiE/MenG (COG2226): B488_RS05480 (WP_015273543.1, 242 aa), B488_RS05785 (WP_015273606.1, 258 aa)
- BioF, 7-keto-8-aminopelargonate synthetase (COG0156; EC 2.3.1.47): B488_RS06450 (WP_015273742.1, 380 aa)
- BioA, Adenosylmethionine-8-amino-7-oxononanoate aminotransferase (COG0161; EC 2.6.1.62): B488_RS06460 (WP_015273744.1, 426 aa)
- BioD, Dethiobiotin synthetase (COG0132; EC 6.3.3.3): B488_RS06455 (WP_015273743.1, 212 aa)
- BioB, Biotin synthase (COG0502; EC 2.8.1.6): B488_RS06445 (WP_015273741.1, 336 aa)
- BirA2, Biotin-protein ligase (COG0340; EC 6.3.4.15): B488_RS01355 (WP_244422698.1, 240 aa)
Not found in this genome: CypX (COG2124), BioW (COG1424)

Pathway or system: Biotin biosynthesis.
